1,6-anhydro-N-acetylmuramate degradation in Vibrio sinensis

Class: Amino-sugar metabolism. Proteins placed by automatic annotation (unreviewed entries).

Member: anhydro-N-acetylmuramic acid kinase (EC 2.7.1.170). Genes: anmK (DZ860_12760, A0A3A6QJT7)
  1,6-anhydro-N-acetyl-beta-muramate + ATP + H2O = N-acetyl-D-muramate 6-phosphate + ADP + H(+) [RHEA:24952]
Member: N-acetylmuramic acid 6-phosphate etherase (EC 4.2.1.126). Genes: murQ (DZ860_12765, A0A3A6QE29)
  N-acetyl-D-muramate 6-phosphate + H2O = N-acetyl-D-glucosamine 6-phosphate + (R)-lactate [RHEA:26410]
